IMP biosynthesis via salvage pathway in Crocodylus porosus

Class: Purine metabolism. Proteins placed by automatic annotation (unreviewed entries).

Sub-pathway: IMP from AMP
Step 1 of 1: AMP deaminase (EC 3.5.4.6). Genes: AMPD2 (A0A7M4E6M0), AMPD3 (A0A7M4ECE9), AMPD1 (A0A7M4FA15)
  AMP + H2O + H(+) = IMP + NH4(+) [RHEA:14777]

Sub-pathway: IMP from hypoxanthine
Step 1 of 1: hypoxanthine phosphoribosyltransferase (EC 2.4.2.8). Genes: PRTFDC1 (A0A7M4EQC4)
  IMP + diphosphate = hypoxanthine + 5-phospho-alpha-D-ribose 1-diphosphate [RHEA:17973]
Step 1 of 1: hypoxanthine phosphoribosyltransferase (EC 2.4.2.8). Genes: HPRT1 (A0A7M4EMQ0)
  GMP + diphosphate = guanine + 5-phospho-alpha-D-ribose 1-diphosphate [RHEA:25424]
  IMP + diphosphate = hypoxanthine + 5-phospho-alpha-D-ribose 1-diphosphate [RHEA:17973]
